(S)-allantoin degradation in Actinokineospora alba

Class: Nitrogen metabolism. Proteins placed by automatic annotation (unreviewed entries).

Sub-pathway: (S)-ureidoglycolate from allantoate (aminidohydrolase route)
Step 1 of 1: allantoicase (EC 3.5.3.4). Genes: alc (SAMN05192558_101613, A0A1H0G101)
  allantoate + H2O = (S)-ureidoglycolate + urea [RHEA:11016]
